Organism: Streptomyces xanthii. Proteins placed by automatic annotation (unreviewed entries).

Sub-pathway: dUMP from dCTP
Step 1 of 1: dCTP deaminase (dUMP-forming) (EC 3.5.4.30). Genes: dcd (IAG42_18590, A0A7H1B9J9)
  dCTP + 2 H2O = dUMP + NH4(+) + diphosphate [RHEA:19205]

Sub-pathway: dUMP from dCTP (dUTP route)
Step 2 of 2: dUTP diphosphatase (EC 3.6.1.23). Genes: dut (IAG42_08400, A0A7H1B4J0)
  dUTP + H2O = dUMP + diphosphate + H(+) [RHEA:10248]

Pathway: dUMP biosynthesis (pyrimidine metabolism) in Streptomyces xanthii.
